Protoporphyrin-IX biosynthesis in Brevibacterium jeotgali

Class: Porphyrin-containing compound metabolism. Proteins placed by automatic annotation (unreviewed entries).

Sub-pathway: 5-aminolevulinate from L-glutamyl-tRNA(Glu)
Step 1 of 2: glutamyl-tRNA reductase (EC 1.2.1.70); hydroxymethylbilane synthase (EC 2.5.1.61). Genes: hemC (BJEO58_00110, A0A2H1L184)
  (S)-4-amino-5-oxopentanoate + tRNA(Glu) + NADP(+) = L-glutamyl-tRNA(Glu) + NADPH + H(+) [RHEA:12344]
  4 porphobilinogen + H2O = hydroxymethylbilane + 4 NH4(+) [RHEA:13185]
Step 2 of 2: glutamate-1-semialdehyde 2,1-aminomutase (EC 5.4.3.8). Genes: hemL (BJEO58_00106, A0A2H1L0V2)
  (S)-4-amino-5-oxopentanoate = 5-aminolevulinate [RHEA:14265]

Sub-pathway: coproporphyrinogen-III from 5-aminolevulinate
Step 1 of 4: porphobilinogen synthase (EC 4.2.1.24). Genes: BJEO58_00108 (A0A2H1L0W0)
  2 5-aminolevulinate = porphobilinogen + 2 H2O + H(+) [RHEA:24064]
Step 4 of 4: uroporphyrinogen decarboxylase (EC 4.1.1.37). Genes: hemE (BJEO58_02199, A0A2H1L6T2)
  uroporphyrinogen III + 4 H(+) = coproporphyrinogen III + 4 CO2 [RHEA:19865]
